Organism: Glareola pratincola. Proteins placed by automatic annotation (unreviewed entries).

Other members. Genes: Cyp7a1 (GLAPRA_R13714, A0A7L4M2E5)

Pathway: bile acid biosynthesis (lipid metabolism) in Glareola pratincola.
